Arginine and proline metabolism - Ningiella algicola
KEGG pathway nix00330
Organism: Ningiella algicola (Prokaryotes > Bacteria > other Gammaproteobacteria > Ningiella)
The steps and any description are KEGG's general ones. This genome's genes are matched to them by orthology.
Only part of this genome's gene assignments is listed here.
Class: Metabolism > Amino acid metabolism

Proline degradation, proline => glutamate (module M00970, complete in this genome)
(1) L-Proline => (S)-1-Pyrroline-5-carboxylate. L-Proline + Quinone <=> (S)-1-Pyrroline-5-carboxylate + Hydroquinone (R01253, EC 1.5.5.2). Catalysed by RHH-type transcriptional regulator, proline utilization regulon repressor / proline dehydrogenase / delta 1-pyrroline-5-carboxylate dehydrogenase: putA (PN836_009785).
(2) (S)-1-Pyrroline-5-carboxylate <=> L-Glutamate 5-semialdehyde. L-Glutamate 5-semialdehyde <=> (S)-1-Pyrroline-5-carboxylate + H2O (R03314). Non-enzymatic.
(3) L-Glutamate 5-semialdehyde => L-Glutamate. L-Glutamate 5-semialdehyde + NADP+ + H2O <=> L-Glutamate + NADPH + H+ (R13148, EC 1.2.1.88). Catalysed by RHH-type transcriptional regulator, proline utilization regulon repressor / proline dehydrogenase / delta 1-pyrroline-5-carboxylate dehydrogenase: putA.

Further reactions
* L-Arginine => N2-Succinyl-L-arginine. Succinyl-CoA + L-Arginine <=> CoA + N2-Succinyl-L-arginine (R00832, EC 2.3.1.109). Catalysed by arginine N-succinyltransferase: astA (PN836_015995).
* L-Glutamate 5-semialdehyde => L-Glutamate. L-Glutamate 5-semialdehyde + NAD+ + H2O <=> L-Glutamate + NADH + H+ (R00245, EC 1.2.1.88). Catalysed by RHH-type transcriptional regulator, proline utilization regulon repressor / proline dehydrogenase / delta 1-pyrroline-5-carboxylate dehydrogenase: putA.
* (S)-1-Pyrroline-5-carboxylate => L-Glutamate. (S)-1-Pyrroline-5-carboxylate + NAD+ + 2 H2O <=> L-Glutamate + NADH + H+ (R00707, EC 1.2.1.88). Catalysed by RHH-type transcriptional regulator, proline utilization regulon repressor / proline dehydrogenase / delta 1-pyrroline-5-carboxylate dehydrogenase: putA.
* L-4-Hydroxyglutamate semialdehyde => L-erythro-4-Hydroxyglutamate. L-erythro-4-Hydroxyglutamate + NADH + H+ <=> L-4-Hydroxyglutamate semialdehyde + NAD+ + H2O (R05051, EC 1.2.1.88). Catalysed by RHH-type transcriptional regulator, proline utilization regulon repressor / proline dehydrogenase / delta 1-pyrroline-5-carboxylate dehydrogenase: putA.
* L-1-Pyrroline-3-hydroxy-5-carboxylate => L-erythro-4-Hydroxyglutamate. L-1-Pyrroline-3-hydroxy-5-carboxylate + NAD+ + 2 H2O <=> L-erythro-4-Hydroxyglutamate + NADH + H+ (R04444, EC 1.2.1.88). Catalysed by RHH-type transcriptional regulator, proline utilization regulon repressor / proline dehydrogenase / delta 1-pyrroline-5-carboxylate dehydrogenase: putA.
* L-1-Pyrroline-3-hydroxy-5-carboxylate => L-erythro-4-Hydroxyglutamate. L-1-Pyrroline-3-hydroxy-5-carboxylate + NADP+ + 2 H2O <=> L-erythro-4-Hydroxyglutamate + NADPH + H+ (R04445, EC 1.2.1.88). Catalysed by RHH-type transcriptional regulator, proline utilization regulon repressor / proline dehydrogenase / delta 1-pyrroline-5-carboxylate dehydrogenase: putA.

Modules complete in this genome
* Proline degradation, proline => glutamate (M00970)
